Organism: Aerolutibacter ruishenii. Proteins placed by automatic annotation (unreviewed entries).

Member: glycerol-3-phosphate dehydrogenase [NAD(P)(+)] (EC 1.1.1.94); glycerol-3-phosphate dehydrogenase (NAD(+)) (EC 1.1.1.8). Genes: gpsA (IP93_00715, A0A562M123)
  sn-glycerol 3-phosphate + NAD(+) = dihydroxyacetone phosphate + NADH + H(+) [RHEA:11092]
  sn-glycerol 3-phosphate + NADP(+) = dihydroxyacetone phosphate + NADPH + H(+) [RHEA:11096]

Pathway: glycerophospholipid metabolism (membrane lipid metabolism) in Aerolutibacter ruishenii.
